Aminoacyl-tRNA biosynthesis - Enterobacter dykesii
KEGG pathway edy00970
Organism: Enterobacter dykesii (Prokaryotes > Bacteria > Enterobacteria > Enterobacter)
Derived from the reference map by orthology, which does not show that the pathway is active here.
Class: Genetic Information Processing > Translation

Reactions
L-Tyrosine => L-Tyrosyl-tRNA(Tyr). ATP + L-Tyrosine + tRNA(Tyr) <=> AMP + Diphosphate + L-Tyrosyl-tRNA(Tyr) (R02918, EC 6.1.1.1). Catalysed by tyrosyl-tRNA synthetase: tyrS (F0320_09125).
L-Alanine => L-Alanyl-tRNA. ATP + L-Alanine + tRNA(Ala) <=> AMP + Diphosphate + L-Alanyl-tRNA (R03038, EC 6.1.1.7). Catalysed by alanyl-tRNA synthetase: alaS (F0320_16890).
L-Arginine => L-Arginyl-tRNA(Arg). ATP + L-Arginine + tRNA(Arg) <=> AMP + Diphosphate + L-Arginyl-tRNA(Arg) (R03646, EC 6.1.1.19). Catalysed by arginyl-tRNA synthetase: argS (F0320_13205).
L-Asparagine => L-Asparaginyl-tRNA(Asn). ATP + L-Asparagine + tRNA(Asn) <=> AMP + Diphosphate + L-Asparaginyl-tRNA(Asn) (R03648, EC 6.1.1.22). Catalysed by asparaginyl-tRNA synthetase: asnS (F0320_07090).
L-Cysteine => L-Cysteinyl-tRNA(Cys). ATP + L-Cysteine + tRNA(Cys) <=> AMP + Diphosphate + L-Cysteinyl-tRNA(Cys) (R03650, EC 6.1.1.16). Catalysed by cysteinyl-tRNA synthetase: cysS (F0320_04970).
L-Glutamine => Glutaminyl-tRNA. ATP + L-Glutamine + tRNA(Gln) <=> AMP + Diphosphate + Glutaminyl-tRNA (R03652, EC 6.1.1.18). Catalysed by glutaminyl-tRNA synthetase: glnS (F0320_05750).
Glycine => Glycyl-tRNA(Gly). ATP + Glycine + tRNA(Gly) <=> AMP + Diphosphate + Glycyl-tRNA(Gly) (R03654, EC 6.1.1.14). Catalysed by glycyl-tRNA synthetase alpha chain: glyQ (F0320_00750); glycyl-tRNA synthetase beta chain: glyS (F0320_00755).
L-Histidine => L-Histidyl-tRNA(His). ATP + L-Histidine + tRNA(His) <=> AMP + Diphosphate + L-Histidyl-tRNA(His) (R03655, EC 6.1.1.21). Catalysed by histidyl-tRNA synthetase: hisS (F0320_15980).
L-Isoleucine => L-Isoleucyl-tRNA(Ile). ATP + L-Isoleucine + tRNA(Ile) <=> AMP + Diphosphate + L-Isoleucyl-tRNA(Ile) (R03656, EC 6.1.1.5). Catalysed by isoleucyl-tRNA synthetase: ileS (F0320_03050).
L-Leucine => L-Leucyl-tRNA. ATP + L-Leucine + tRNA(Leu) <=> AMP + Diphosphate + L-Leucyl-tRNA (R03657, EC 6.1.1.4). Catalysed by leucyl-tRNA synthetase: leuS (F0320_05620).
L-Lysine => L-Lysyl-tRNA. ATP + L-Lysine + tRNA(Lys) <=> AMP + Diphosphate + L-Lysyl-tRNA (R03658, EC 6.1.1.6). Catalysed by lysyl-tRNA synthetase, class II: lysS (F0320_17665).
L-Methionine => L-Methionyl-tRNA. ATP + L-Methionine + tRNA(Met) <=> AMP + Diphosphate + L-Methionyl-tRNA (R03659, EC 6.1.1.10). Catalysed by methionyl-tRNA synthetase: metG (F0320_14460).
L-Methionyl-tRNA + 10-Formyltetrahydrofolate <=> Tetrahydrofolate + N-Formylmethionyl-tRNA (R03940, EC 2.1.2.9). Catalysed by methionyl-tRNA formyltransferase: fmt (F0320_19595).
L-Phenylalanine => L-Phenylalanyl-tRNA(Phe). ATP + L-Phenylalanine + tRNA(Phe) <=> AMP + Diphosphate + L-Phenylalanyl-tRNA(Phe) (R03660, EC 6.1.1.20). Catalysed by phenylalanyl-tRNA synthetase alpha chain: pheS (F0320_08670); phenylalanyl-tRNA synthetase beta chain: pheT (F0320_08675).
L-Proline => L-Prolyl-tRNA(Pro). ATP + L-Proline + tRNA(Pro) <=> AMP + Diphosphate + L-Prolyl-tRNA(Pro) (R03661, EC 6.1.1.15). Catalysed by prolyl-tRNA synthetase: proS (F0320_03775).
L-Serine => L-Seryl-tRNA(Ser). ATP + L-Serine + tRNA(Ser) <=> AMP + Diphosphate + L-Seryl-tRNA(Ser) (R03662, EC 6.1.1.11). Catalysed by seryl-tRNA synthetase: serS (F0320_06925).
L-Threonine => L-Threonyl-tRNA(Thr). ATP + L-Threonine + tRNA(Thr) <=> AMP + Diphosphate + L-Threonyl-tRNA(Thr) (R03663, EC 6.1.1.3). Catalysed by threonyl-tRNA synthetase: thrS (F0320_08645).
L-Tryptophan => L-Tryptophanyl-tRNA(Trp). ATP + L-Tryptophan + tRNA(Trp) <=> AMP + Diphosphate + L-Tryptophanyl-tRNA(Trp) (R03664, EC 6.1.1.2). Catalysed by tryptophanyl-tRNA synthetase: trpS (F0320_02475), trpS (F0320_19940).
L-Valine => L-Valyl-tRNA(Val). ATP + L-Valine + tRNA(Val) <=> AMP + Diphosphate + L-Valyl-tRNA(Val) (R03665, EC 6.1.1.9). Catalysed by valyl-tRNA synthetase: F0320_19240.
L-Aspartate => L-Aspartyl-tRNA(Asp). tRNA(Asp) + L-Aspartate + ATP <=> L-Aspartyl-tRNA(Asp) + Diphosphate + AMP (R05577, EC 6.1.1.12). Catalysed by aspartyl-tRNA synthetase: aspS (F0320_13165).
L-Glutamate => L-Glutamyl-tRNA(Glu). tRNA(Glu) + L-Glutamate + ATP <=> L-Glutamyl-tRNA(Glu) + Diphosphate + AMP (R05578, EC 6.1.1.17). Catalysed by glutamyl-tRNA synthetase: gltX (F0320_15520).
L-Serine => L-Seryl-tRNA(Sec). ATP + L-Serine + tRNA(Sec) <=> AMP + Diphosphate + L-Seryl-tRNA(Sec) (R08218, EC 6.1.1.11). Catalysed by seryl-tRNA synthetase: serS.
L-Seryl-tRNA(Sec) => L-Selenocysteinyl-tRNA(Sec). L-Seryl-tRNA(Sec) + Selenophosphoric acid <=> L-Selenocysteinyl-tRNA(Sec) + Orthophosphate (R08219, EC 2.9.1.1). Catalysed by L-seryl-tRNA(Ser) seleniumtransferase: selA (F0320_00655), F0320_02270.

Other genes on the map
F0320_03820: tRNA-Ala [K14218]
F0320_15500: tRNA-Ala [K14218]
F0320_15505: tRNA-Ala [K14218]
F0320_20580: tRNA-Ala [K14218]
F0320_21010: tRNA-Ala [K14218]
F0320_05055: tRNA-Arg [K14219]
F0320_15325: tRNA-Arg [K14219]
F0320_16860: tRNA-Arg [K14219]
F0320_16865: tRNA-Arg [K14219]
F0320_16870: tRNA-Arg [K14219]
F0320_16875: tRNA-Arg [K14219]
F0320_20835: tRNA-Arg [K14219]
F0320_13800: tRNA-Asn [K14220]
F0320_13860: tRNA-Asn [K14220]
F0320_13925: tRNA-Asn [K14220]
F0320_13935: tRNA-Asn [K14220]
F0320_03835: tRNA-Asp [K14221]
F0320_03890: tRNA-Asp [K14221]
F0320_20995: tRNA-Asp [K14221]
F0320_13450: tRNA-Cys [K14222]
F0320_05685: tRNA-Gln [K14223]
F0320_05690: tRNA-Gln [K14223]
F0320_05700: tRNA-Gln [K14223]
F0320_05705: tRNA-Gln [K14223]
F0320_01050: tRNA-Glu [K14224]
F0320_16325: tRNA-Glu [K14224]
F0320_19545: tRNA-Glu [K14224]
F0320_21530: tRNA-Glu [K14224]
F0320_00900: tRNA-Gly [K14225]
F0320_01865: tRNA-Gly [K14225]
F0320_01870: tRNA-Gly [K14225]
F0320_01875: tRNA-Gly [K14225]
F0320_13455: tRNA-Gly [K14225]
F0320_17650: tRNA-Gly [K14225]
F0320_20830: tRNA-His [K14226]
F0320_03815: tRNA-Ile [K14227]
F0320_20585: tRNA-Ile [K14227]
F0320_21015: tRNA-Ile [K14227]
F0320_02430: tRNA-Leu [K14228]
F0320_02785: tRNA-Leu [K14228]
F0320_02790: tRNA-Leu [K14228]
F0320_02795: tRNA-Leu [K14228]
F0320_05710: tRNA-Leu [K14228]
F0320_13445: tRNA-Leu [K14228]
F0320_19030: tRNA-Leu [K14228]
F0320_20825: tRNA-Leu [K14228]
F0320_05975: tRNA-Lys [K14229]
F0320_05985: tRNA-Lys [K14229]
F0320_05990: tRNA-Lys [K14229]
F0320_05995: tRNA-Lys [K14229]
F0320_15540: tRNA-Lys [K14229]
F0320_05695: tRNA-Met [K14230]
F0320_05715: tRNA-Met [K14230]
F0320_17420: tRNA-Met [K14230]
F0320_17425: tRNA-Met [K14230]
F0320_17430: tRNA-Met [K14230]
F0320_18440: tRNA-Ile [K14230]
F0320_19020: tRNA-Met [K14230]
F0320_01710: tRNA-Phe [K14231]
F0320_18030: tRNA-Phe [K14231]
F0320_00855: tRNA-Pro [K14232]
F0320_14785: tRNA-Pro [K14232]
F0320_20820: tRNA-Pro [K14232]
F0320_07310: tRNA-Ser [K14233]
F0320_07345: tRNA-Ser [K14233]
F0320_07615: tRNA-Ser [K14233]
F0320_07625: tRNA-Ser [K14233]
F0320_16880: tRNA-Ser [K14233]
F0320_00890: tRNA-Thr [K14234]
F0320_00905: tRNA-Thr [K14234]
F0320_04030: tRNA-Thr [K14234]
F0320_19530: tRNA-Thr [K14234]
F0320_20990: tRNA-Trp [K14235]
F0320_00895: tRNA-Tyr [K14236]
F0320_12300: tRNA-Tyr [K14236]
F0320_12305: tRNA-Tyr [K14236]
F0320_05980: tRNA-Val [K14237]
F0320_08975: tRNA-Val [K14237]
F0320_08980: tRNA-Val [K14237]
F0320_15525: tRNA-Val [K14237]
F0320_15530: tRNA-Val [K14237]
F0320_15535: tRNA-Val [K14237]
F0320_00345: tRNA-Sec [K14238]
